# RNA biosynthesis > RNA polymerase II-dependent transcription > miRNA biogenesis > DAWDLE pri-miRNA-DCL1 association factor

Organism: Ostreococcus lucimarinus
Source: MapMan bin assignment (Mercator4 X4, Ensembl Plants 39)

Genes assigned to this bin (1):
- OSTLU_31788 (hypothetical protein)

Identifier: 15.3.9.3
Parent bin: RNA biosynthesis > RNA polymerase II-dependent transcription > miRNA biogenesis
